A KEGG organism pathway
Organism: Ictidomys tridecemlineatus (thirteen-lined ground squirrel) (Eukaryotes > Animals > Mammals > Rodents)
The steps and any description are KEGG's general ones. This genome's genes are matched to them by orthology.

## Reactions
beta-Carotene => Retinal. beta-Carotene + Oxygen <=> 2 Retinal (R00032, EC 1.13.11.63). Catalysed by beta-carotene 15,15'-dioxygenase: Bco1 (101972256).
Retinal => Retinoate. Retinal + NAD+ + H2O <=> Retinoate + NADH + H+ (R02123, EC 1.2.1.36). Catalysed by retinal dehydrogenase: Aldh1a3 (101957789), Aldh1a1 (101966808), Aldh1a2 (101969624).
Retinoate => all-trans-Retinoyl-beta-glucuronide. Retinoate + UDP-glucuronate <=> all-trans-Retinoyl-beta-glucuronide + UDP (R02902, EC 2.4.1.17). Catalysed by glucuronosyltransferase: 101968812, 101969097, 101970443, 101971605, 101971786, 101971912, 101972208, 101972981, 101973439, 101974021, 101974308, 101974479, 101974755, 101974782, 101975342, 101975801, 101976079, 101976366.
Retinoate => all-trans-18-Hydroxyretinoic acid. Retinoate + [Reduced NADPH---hemoprotein reductase] + Oxygen <=> all-trans-18-Hydroxyretinoic acid + [Oxidized NADPH---hemoprotein reductase] + H2O (R08390, EC 1.14.14.1, 1.14.14.-). Catalysed by cytochrome P450 family 1 subfamily A1: Cyp1a1 (101969148); cytochrome P450 family 2 subfamily B: 101957844, 101958133, 101958990; cytochrome P450 family 2 subfamily C: 101964311, 101971054, 101972885, 101976375, 101976849, 101977482, 101978322; long-chain fatty acid omega-monooxygenase: 101955536, 101977410, 101977879; cytochrome P450 family 26 subfamily A: Cyp26a1 (101977861); cytochrome P450 family 26 subfamily B: Cyp26b1 (101975674); cytochrome P450 family 26 subfamily C: Cyp26c1 (101978131).
Retinoate => all-trans-5,6-Epoxyretinoic acid. Retinoate + NADPH + H+ + Oxygen <=> all-trans-5,6-Epoxyretinoic acid + NADP+ + H2O (R08391, EC 1.14.14.1). Catalysed by cytochrome P450 family 2 subfamily B: 101957844, 101958133, 101958990; cytochrome P450 family 2 subfamily S1: Cyp2s1 (101967606).
Retinoate => all-trans-4-Hydroxyretinoic acid. Retinoate + [Reduced NADPH---hemoprotein reductase] + Oxygen <=> all-trans-4-Hydroxyretinoic acid + [Oxidized NADPH---hemoprotein reductase] + H2O (R08392, EC 1.14.14.1, 1.14.14.-). Catalysed by cytochrome P450 family 1 subfamily A1: Cyp1a1; cytochrome P450 family 1 subfamily A2: Cyp1a2 (101969421); cytochrome P450 family 2 subfamily B: 101957844, 101958133, 101958990; cytochrome P450 family 2 subfamily C: 101964311, 101971054, 101972885, 101976375, 101976849, 101977482, 101978322; cytochrome P450 family 2 subfamily S1: Cyp2s1; cytochrome P450 family 2 subfamily W1: Cyp2w1 (101970215); cytochrome P450 family 26 subfamily A: Cyp26a1; cytochrome P450 family 26 subfamily B: Cyp26b1; cytochrome P450 family 26 subfamily C: Cyp26c1.
Retinal => Retinoate. Retinal + Oxygen + H2O <=> Retinoate + Hydrogen peroxide (R02125, EC 1.2.3.1). Catalysed by aldehyde oxidase: 101965594, 101973702, Aox1 (101974163).
11-cis-Retinal <=> 11-cis-Retinol. 11-cis-Retinol + NAD+ <=> 11-cis-Retinal + NADH + H+ (R03048, EC 1.1.1.315, 1.1.1.-). Catalysed by 11-cis-retinol dehydrogenase / 3alpha-hydroxysteroid dehydrogenase: Rdh5 (101974231); retinol dehydrogenase 10: Rdh10 (101963935).
11-cis-Retinol => 11-cis-Retinyl palmitate. Palmitoyl-CoA + 11-cis-Retinol <=> CoA + 11-cis-Retinyl palmitate (R08381, EC 2.3.1.76). Catalysed by diacylglycerol O-acyltransferase 1: Dgat1 (101976287).
11-cis-Retinol => 11-cis-Retinyl palmitate. Palmitoylphosphatidylcholine + 11-cis-Retinol <=> 11-cis-Retinyl palmitate + 2-Acyl-sn-glycero-3-phosphocholine (R08389, EC 2.3.1.135). Catalysed by phosphatidylcholine-retinol O-acyltransferase: Lrat (101971517).
11-cis-Retinal <=> 11-cis-Retinol. 11-cis-Retinol + NADP+ <=> 11-cis-Retinal + NADPH + H+ (R08380, EC 1.1.1.-). Catalysed by retinol dehydrogenase 10: Rdh10; retinol dehydrogenase 11: Rdh11 (101959323).
9-cis-Retinol <=> 9-cis-Retinal. 9-cis-Retinol + NAD+ <=> 9-cis-Retinal + NADH + H+ (R08382, EC 1.1.1.315). Catalysed by 11-cis-retinol dehydrogenase / 3alpha-hydroxysteroid dehydrogenase: Rdh5.
9-cis-Retinal => 9-cis-Retinoic acid. 9-cis-Retinal + Oxygen + H2O <=> 9-cis-Retinoic acid + Hydrogen peroxide (R08384, EC 1.2.3.1). Catalysed by aldehyde oxidase: 101965594, 101973702, Aox1.
9-cis-Retinal => 9-cis-Retinoic acid. 9-cis-Retinal + NAD+ + H2O <=> 9-cis-Retinoic acid + NADH + H+ (R08385, EC 1.2.1.36). Catalysed by retinal dehydrogenase: Aldh1a3, Aldh1a1, Aldh1a2.
9-cis-Retinol <=> 9-cis-Retinal. 9-cis-Retinol + NADP+ <=> 9-cis-Retinal + NADPH + H+ (R08383, EC 1.1.1.-). Catalysed by dehydrogenase/reductase SDR family member 4: Dhrs4 (101969633); retinol dehydrogenase 11: Rdh11; retinol dehydrogenase 12: Rdh12 (101959798).
Retinol <=> Retinal. Retinol + NAD+ <=> Retinal + NADH + H+ (R02124, EC 1.1.1.1, 1.1.1.105). Catalysed by S-(hydroxymethyl)glutathione dehydrogenase / alcohol dehydrogenase: 101977100; retinol dehydrogenase 16: Rdh16 (101965278); alcohol dehydrogenase 1/7: Adh7 (101976262), 101976546; alcohol dehydrogenase 4: 101969767; all-trans-retinol dehydrogenase (NAD+): 101970041; dehydrogenase/reductase SDR family member 7C: Dhrs7c (101971523).
Retinol => Retinyl ester. Acyl-CoA + Retinol <=> CoA + Retinyl ester (R02366, EC 2.3.1.76). Catalysed by diacylglycerol O-acyltransferase 1: Dgat1; diacylglycerol O-acyltransferase 2-like protein 4: Awat2 (101957587).
Retinyl ester => Retinol. Retinyl palmitate + H2O <=> Retinol + Hexadecanoic acid (R02368, EC 3.1.1.-). Catalysed by patatin-like phospholipase domain-containing protein 4: Pnpla4 (101974315).
Retinol <=> Retinyl palmitate. Palmitoyl-CoA + Retinol <=> CoA + Retinyl palmitate (R02367, EC 2.3.1.76). Catalysed by diacylglycerol O-acyltransferase 1: Dgat1; diacylglycerol O-acyltransferase 2-like protein 4: Awat2.
Retinol => all-trans-13,14-Dihydroretinol. all-trans-13,14-Dihydroretinol + Acceptor <=> Retinol + Reduced acceptor (R07163, EC 1.3.99.23). Catalysed by all-trans-retinol 13,14-reductase: Retsat (101972432).
Retinol <=> Retinal. Retinol + NADP+ <=> Retinal + NADPH + H+ (R08379, EC 1.1.1.300, 1.1.1.-). Catalysed by short-chain dehydrogenase/reductase 3: Dhrs3 (101960228); dehydrogenase/reductase SDR family member 4: Dhrs4; retinol dehydrogenase 8: Rdh8 (101978529); retinol dehydrogenase 10: Rdh10; retinol dehydrogenase 11: Rdh11; retinol dehydrogenase 12: Rdh12; retinol dehydrogenase 13: Rdh13 (101969171).
Retinol => Retinyl ester. Phosphatidylcholine + Retinol <=> 2-Acyl-sn-glycero-3-phosphocholine + Retinyl ester (R08387, EC 2.3.1.135). Catalysed by phosphatidylcholine-retinol O-acyltransferase: Lrat.
Retinyl ester => 11-cis-Retinol. Retinyl ester + H2O <=> 11-cis-Retinol + Fatty acid (R08388, EC 3.1.1.64). Catalysed by retinoid isomerohydrolase / lutein isomerase: Rpe65 (101974218).
Retinol => all-trans-3,4-Didehydroretinol. Retinol + 2 Reduced adrenal ferredoxin + 2 H+ + Oxygen <=> all-trans-3,4-Didehydroretinol + 2 Oxidized adrenal ferredoxin + 2 H2O (R11952, EC 1.14.19.53). Catalysed by all-trans-retinol 3,4-desaturase: Cyp27c1 (101970102).

Name of this pathway: Retinol metabolism - Ictidomys tridecemlineatus (thirteen-lined ground squirrel)
KEGG pathway iti00830
Class: Metabolism > Metabolism of cofactors and vitamins
